# BST1
Organism: Pan troglodytes

Ligands in cell-cell communication lists:
1. SCRG1: listed by ConnectomeDB2025; inferred from the human pair; PMID 24413464